Organism: Conyzicola lurida. Proteins placed by automatic annotation (unreviewed entries).

Sub-pathway: L-histidine from 5-phospho-alpha-D-ribose 1-diphosphate
Step 1 of 9: ATP phosphoribosyltransferase (EC 2.4.2.17). Genes: hisG (HD599_001505, A0A841AMK2)
  1-(5-phospho-beta-D-ribosyl)-ATP + diphosphate = 5-phospho-alpha-D-ribose 1-diphosphate + ATP [RHEA:18473]
Step 2 of 9: phosphoribosyl-ATP diphosphatase (EC 3.6.1.31). Genes: hisE (HD599_001506, A0A841ANI3)
  1-(5-phospho-beta-D-ribosyl)-ATP + H2O = 1-(5-phospho-beta-D-ribosyl)-5'-AMP + diphosphate + H(+) [RHEA:22828]
Step 3 of 9: phosphoribosyl-AMP cyclohydrolase (EC 3.5.4.19); phosphoribosyl-ATP diphosphatase (EC 3.6.1.31). Genes: hisI (HD599_001503, A0A841AH66)
  1-(5-phospho-beta-D-ribosyl)-5'-AMP + H2O = 1-(5-phospho-beta-D-ribosyl)-5-[(5-phospho-beta-D-ribosylamino)methylideneamino]imidazole-4-carboxamide [RHEA:20049]
  1-(5-phospho-beta-D-ribosyl)-ATP + H2O = 1-(5-phospho-beta-D-ribosyl)-5'-AMP + diphosphate + H(+) [RHEA:22828]
Step 4 of 9: 1-(5-phosphoribosyl)-5-[(5-phosphoribosylamino)methylideneamino]imidazole-4-carboxamide isomerase (EC 5.3.1.16). Genes: hisA (HD599_001162, A0A841AN40)
  1-(5-phospho-beta-D-ribosyl)-5-[(5-phospho-beta-D-ribosylamino)methylideneamino]imidazole-4-carboxamide = 5-[(5-phospho-1-deoxy-D-ribulos-1-ylimino)methylamino]-1-(5-phospho-beta-D-ribosyl)imidazole-4-carboxamide [RHEA:15469]
Step 5 of 9: imidazole glycerol-phosphate synthase (EC 4.3.2.10). Genes: hisF (HD599_001504, A0A841AN54)
  5-[(5-phospho-1-deoxy-D-ribulos-1-ylimino)methylamino]-1-(5-phospho-beta-D-ribosyl)imidazole-4-carboxamide + L-glutamine = D-erythro-1-(imidazol-4-yl)glycerol 3-phosphate + 5-amino-1-(5-phospho-beta-D-ribosyl)imidazole-4-carboxamide + L-glutamate + H(+) [RHEA:24793]
Step 5 of 9: imidazole glycerol-phosphate synthase (EC 4.3.2.10); glutaminase (EC 3.5.1.2). Genes: hisH (HD599_001161, A0A841AKG8)
  5-[(5-phospho-1-deoxy-D-ribulos-1-ylimino)methylamino]-1-(5-phospho-beta-D-ribosyl)imidazole-4-carboxamide + L-glutamine = D-erythro-1-(imidazol-4-yl)glycerol 3-phosphate + 5-amino-1-(5-phospho-beta-D-ribosyl)imidazole-4-carboxamide + L-glutamate + H(+) [RHEA:24793]
  L-glutamine + H2O = L-glutamate + NH4(+) [RHEA:15889]
Step 6 of 9: imidazoleglycerol-phosphate dehydratase (EC 4.2.1.19). Genes: hisB (HD599_001160, A0A841AHX6)
  D-erythro-1-(imidazol-4-yl)glycerol 3-phosphate = 3-(imidazol-4-yl)-2-oxopropyl phosphate + H2O [RHEA:11040]
Step 7 of 9: histidinol-phosphate transaminase (EC 2.6.1.9). Genes: hisC (HD599_001159, A0A841AM97)
  L-histidinol phosphate + 2-oxoglutarate = 3-(imidazol-4-yl)-2-oxopropyl phosphate + L-glutamate [RHEA:23744]
Step 9 of 9: histidinol dehydrogenase (EC 1.1.1.23). Genes: hisD (HD599_001283, A0A841AGL3)
  L-histidinol + 2 NAD(+) + H2O = L-histidine + 2 NADH + 3 H(+) [RHEA:20641]

Pathway: L-histidine biosynthesis (amino-acid biosynthesis) in Conyzicola lurida.
